(S)-allantoin degradation in Mycolicibacterium obuense

Class: Nitrogen metabolism. Proteins placed by automatic annotation (unreviewed entries).

Sub-pathway: (S)-ureidoglycolate from allantoate (aminidohydrolase route)
Step 1 of 1: allantoicase (EC 3.5.3.4). Genes: alc (WN67_13935, A0A0M2JWE7)
  allantoate + H2O = (S)-ureidoglycolate + urea [RHEA:11016]
